UMP biosynthesis via de novo pathway in Thiomicrospira cyclica ALM1

Class: Pyrimidine metabolism. Proteins placed by automatic annotation (unreviewed entries).

Sub-pathway: (S)-dihydroorotate from bicarbonate
Step 1 of 3: carbamoyl-phosphate synthase (glutamine-hydrolyzing) (EC 6.3.5.5); glutaminase (EC 3.5.1.2). Genes: carA (Thicy_1054, F6D8H0)
  hydrogencarbonate + L-glutamine + 2 ATP + H2O = carbamoyl phosphate + L-glutamate + 2 ADP + phosphate + 2 H(+) [RHEA:18633]
  L-glutamine + H2O = L-glutamate + NH4(+) [RHEA:15889]
Step 1 of 3: carbamoyl-phosphate synthase (glutamine-hydrolyzing) (EC 6.3.5.5); carbamoyl-phosphate synthase (ammonia) (EC 6.3.4.16). Genes: carB (Thicy_1053, F6D8G9)
  hydrogencarbonate + L-glutamine + 2 ATP + H2O = carbamoyl phosphate + L-glutamate + 2 ADP + phosphate + 2 H(+) [RHEA:18633]
  hydrogencarbonate + NH4(+) + 2 ATP = carbamoyl phosphate + 2 ADP + phosphate + 2 H(+) [RHEA:18029]
Step 2 of 3: aspartate carbamoyltransferase (EC 2.1.3.2). Genes: pyrB (Thicy_0320, F6DAD0)
  carbamoyl phosphate + L-aspartate = N-carbamoyl-L-aspartate + phosphate + H(+) [RHEA:20013]

Sub-pathway: UMP from orotate
Step 1 of 2: orotate phosphoribosyltransferase (EC 2.4.2.10). Genes: pyrE (Thicy_0277, F6DA16)
  orotidine 5'-phosphate + diphosphate = orotate + 5-phospho-alpha-D-ribose 1-diphosphate [RHEA:10380]
Step 2 of 2: orotidine-5'-phosphate decarboxylase (EC 4.1.1.23). Genes: pyrF (Thicy_0810, F6DCJ6)
  orotidine 5'-phosphate + H(+) = UMP + CO2 [RHEA:11596]

Not placed at a step:
Member. Genes: pyrD (Thicy_0261, F6DA00)
  (S)-dihydroorotate + A = orotate + AH2 [RHEA:18073]
